Glycolysis / Gluconeogenesis - Rhagoletis zephyria (snowberry fruit fly)
KEGG pathway rze00010
Organism: Rhagoletis zephyria (snowberry fruit fly) (Eukaryotes > Animals > Insects > Diptera)
Derived from the reference map by orthology, which does not show that the pathway is active here.
Class: Metabolism > Carbohydrate metabolism

Glycolysis is the process of converting glucose into pyruvate and generating small amounts of ATP (energy) and NADH (reducing power). It is a central pathway that produces important precursor metabolites: six-carbon compounds of glucose-6P and fructose-6P and three-carbon compounds of glycerone-P, glyceraldehyde-3P, glycerate-3P, phosphoenolpyruvate, and pyruvate. Acetyl-CoA, another important precursor metabolite, is produced by oxidative decarboxylation of pyruvate. When the enzyme genes of this pathway are examined in completely sequenced genomes, the reaction steps of three-carbon compounds from glycerone-P to pyruvate form a conserved core module, which is found in almost all organisms and which sometimes contains operon structures in bacterial genomes. Gluconeogenesis is a synthesis pathway of glucose from noncarbohydrate precursors. It is essentially a reversal of glycolysis with minor variations of alternative paths.

Glycolysis (Embden-Meyerhof pathway), glucose => pyruvate (module M00001, complete in this genome)
1) alpha-D-Glucose => alpha-D-Glucose 6-phosphate. ATP + alpha-D-Glucose <=> ADP + alpha-D-Glucose 6-phosphate (R01786, EC 2.7.1.1). Catalysed by hexokinase: 108379984, Hex-A (108373742), Hex-C (108374113), 108375754. Alternatively: alpha-D-Glucose + ADP <=> alpha-D-Glucose 6-phosphate + AMP (R09085, EC 2.7.1.147). Catalysed by ADP-dependent glucokinase: 108375153.
2) alpha-D-Glucose 6-phosphate <=> D-Fructose 6-phosphate (R13199, EC 5.3.1.9). Catalysed by glucose-6-phosphate isomerase: Pgi (108368911), 108371432.
3) D-Fructose 6-phosphate => D-Fructose 1,6-bisphosphate. ATP + D-Fructose 6-phosphate <=> ADP + D-Fructose 1,6-bisphosphate (R00756, EC 2.7.1.11). Catalysed by 6-phosphofructokinase 1: 108378148, 108379959, 108380693, 108382908, 108366174, 108356577.
4) D-Fructose 1,6-bisphosphate <=> Glycerone phosphate + D-Glyceraldehyde 3-phosphate (R01068, EC 4.1.2.13). Catalysed by fructose-bisphosphate aldolase, class I: 108376711, 108368191, 108377956.
5) Glycerone phosphate <=> D-Glyceraldehyde 3-phosphate. D-Glyceraldehyde 3-phosphate <=> Glycerone phosphate (R01015, EC 5.3.1.1). Catalysed by triosephosphate isomerase (TIM): 108367924, Tpi (108371831).
6) D-Glyceraldehyde 3-phosphate <=> 3-Phospho-D-glyceroyl phosphate. D-Glyceraldehyde 3-phosphate + Orthophosphate + NAD+ <=> 3-Phospho-D-glyceroyl phosphate + NADH + H+ (R01061, EC 1.2.1.12). Catalysed by glyceraldehyde 3-phosphate dehydrogenase (phosphorylating): 108378467, 108370452, 108370904, 108355920.
7) 3-Phospho-D-glyceroyl phosphate <=> 3-Phospho-D-glycerate. ATP + 3-Phospho-D-glycerate <=> ADP + 3-Phospho-D-glyceroyl phosphate (R01512, EC 2.7.2.3). Catalysed by phosphoglycerate kinase: 108377275, 108377764.
8) 3-Phospho-D-glycerate <=> 2-Phospho-D-glycerate. 2-Phospho-D-glycerate <=> 3-Phospho-D-glycerate (R01518, EC 5.4.2.11, 5.4.2.12). Catalysed by 2,3-bisphosphoglycerate-dependent phosphoglycerate mutase: LOC108372502 (108372502), LOC108372505 (108372505), LOC108355403 (108355403); 2,3-bisphosphoglycerate-independent phosphoglycerate mutase: 108374675.
9) 2-Phospho-D-glycerate <=> Phosphoenolpyruvate. 2-Phospho-D-glycerate <=> Phosphoenolpyruvate + H2O (R00658, EC 4.2.1.11). Catalysed by enolase 1/2/3: 108378877, 108372610, 108374400, 108375238.
10) Phosphoenolpyruvate => Pyruvate. ATP + Pyruvate <=> ADP + Phosphoenolpyruvate (R00200, EC 2.7.1.40). Catalysed by pyruvate kinase: LOC108368396 (108368396), 108380156, LOC108372581 (108372581), LOC108382111 (108382111), 108382538, LOC108375272 (108375272).

Gluconeogenesis, oxaloacetate => fructose-6P (module M00003, complete in this genome)
1) Oxaloacetate => Phosphoenolpyruvate. GTP + Oxaloacetate <=> GDP + Phosphoenolpyruvate + CO2 (R00431, EC 4.1.1.32). Catalysed by phosphoenolpyruvate carboxykinase (GTP): 108359846, Pepck1 (108373195). Alternatively: ITP + Oxaloacetate <=> IDP + Phosphoenolpyruvate + CO2 (R00726, EC 4.1.1.32). Catalysed by phosphoenolpyruvate carboxykinase (GTP): 108359846, Pepck1.
2) Phosphoenolpyruvate <=> 2-Phospho-D-glycerate. Reaction R00658 (108378877, 108372610, 108374400, 108375238), as in step 9 of module M00001.
3) 2-Phospho-D-glycerate <=> 3-Phospho-D-glycerate. Reaction R01518 (LOC108372502, LOC108372505, LOC108355403, 108374675), as in step 8 of module M00001.
4) 3-Phospho-D-glycerate <=> 3-Phospho-D-glyceroyl phosphate. Reaction R01512 (108377275, 108377764), as in step 7 of module M00001.
5) 3-Phospho-D-glyceroyl phosphate <=> D-Glyceraldehyde 3-phosphate. Reaction R01061 (108378467, 108370452, 108370904, 108355920), as in step 6 of module M00001.
6) D-Glyceraldehyde 3-phosphate <=> Glycerone phosphate. Reaction R01015 (108367924, Tpi), as in step 5 of module M00001.
7) Glycerone phosphate + D-Glyceraldehyde 3-phosphate <=> D-Fructose 1,6-bisphosphate. Reaction R01068 (108376711, 108368191, 108377956), as in step 4 of module M00001.
8) D-Fructose 1,6-bisphosphate => D-Fructose 6-phosphate. D-Fructose 1,6-bisphosphate + H2O <=> D-Fructose 6-phosphate + Orthophosphate (R00762, EC 3.1.3.11). Catalysed by fructose-1,6-bisphosphatase I: 108374632.

Pyruvate oxidation, pyruvate => acetyl-CoA (module M00307, complete in this genome)
1) Pyruvate + Thiamin diphosphate => 2-(alpha-Hydroxyethyl)thiamine diphosphate. Pyruvate + Thiamin diphosphate <=> 2-(alpha-Hydroxyethyl)thiamine diphosphate + CO2 (R00014, EC 1.2.4.1). Catalysed by pyruvate dehydrogenase E1 component subunit alpha: 108379514, 108380795, 108361538, 108361546; pyruvate dehydrogenase E1 component subunit beta: 108367676, 108377958, 108382405, Pdhb (108365191).
2) 2-(alpha-Hydroxyethyl)thiamine diphosphate + Enzyme N6-(lipoyl)lysine <=> [Dihydrolipoyllysine-residue acetyltransferase] S-acetyldihydrolipoyllysine + Thiamin diphosphate (R03270, EC 1.2.4.1). Catalysed by pyruvate dehydrogenase E1 component subunit alpha: 108379514, 108380795, 108361538, 108361546; pyruvate dehydrogenase E1 component subunit beta: 108367676, 108377958, 108382405, Pdhb.
3) [Dihydrolipoyllysine-residue acetyltransferase] S-acetyldihydrolipoyllysine <=> Acetyl-CoA + Enzyme N6-(dihydrolipoyl)lysine. Acetyl-CoA + Enzyme N6-(dihydrolipoyl)lysine <=> CoA + [Dihydrolipoyllysine-residue acetyltransferase] S-acetyldihydrolipoyllysine (R02569, EC 2.3.1.12). Catalysed by pyruvate dehydrogenase E2 component (dihydrolipoyllysine-residue acetyltransferase): muc (108373179).
Alternative to steps 1-3: Pyruvate => Acetyl-CoA. Pyruvate + CoA + NAD+ <=> Acetyl-CoA + CO2 + NADH + H+ (R00209, EC 1.2.1.104). Catalysed by pyruvate dehydrogenase E1 component subunit alpha: 108379514, 108380795, 108361538, 108361546; pyruvate dehydrogenase E1 component subunit beta: 108367676, 108377958, 108382405, Pdhb; dihydrolipoyl dehydrogenase: 108375054; pyruvate dehydrogenase E2 component (dihydrolipoyllysine-residue acetyltransferase): muc.
4) Enzyme N6-(dihydrolipoyl)lysine <=> Enzyme N6-(lipoyl)lysine. Enzyme N6-(dihydrolipoyl)lysine + NAD+ <=> Enzyme N6-(lipoyl)lysine + NADH + H+ (R07618, EC 1.8.1.4). Catalysed by dihydrolipoyl dehydrogenase: 108375054.

Further reactions
alpha-D-Glucose <=> beta-D-Glucose (R01602, EC 5.1.3.3). Catalysed by aldose 1-epimerase: LOC108368569 (108368569), LOC108374625 (108374625), LOC108374798 (108374798).
beta-D-Glucose => beta-D-Glucose 6-phosphate. ATP + beta-D-Glucose <=> ADP + beta-D-Glucose 6-phosphate (R01600, EC 2.7.1.1). Catalysed by hexokinase: 108379984, Hex-A, Hex-C, 108375754.
beta-D-Glucose <=> beta-D-Glucose 6-phosphate. beta-D-Glucose + ADP <=> beta-D-Glucose 6-phosphate + AMP (R09086, EC 2.7.1.147). Catalysed by ADP-dependent glucokinase: 108375153.
alpha-D-Glucose 6-phosphate <=> beta-D-Glucose 6-phosphate (R02739, EC 5.3.1.9). Catalysed by glucose-6-phosphate isomerase: Pgi, 108371432.
alpha-D-Glucose 6-phosphate <=> beta-D-Fructose 6-phosphate (R02740, EC 5.3.1.9). Catalysed by glucose-6-phosphate isomerase: Pgi, 108371432.
2,3-Bisphospho-D-glycerate => 2-Phospho-D-glycerate. 2,3-Bisphospho-D-glycerate + H2O <=> 2-Phospho-D-glycerate + Orthophosphate (R09532, EC 3.1.3.80). Catalysed by multiple inositol-polyphosphate phosphatase / 2,3-bisphosphoglycerate 3-phosphatase: Mipp1 (108363777).
Acetate => Acetyl-CoA. ATP + Acetate + CoA <=> AMP + Diphosphate + Acetyl-CoA (R00235, EC 6.2.1.1). Catalysed by acetyl-CoA synthetase: 108369192, 108382554, LOC108365590 (108365590).
Acetaldehyde <=> Acetate. Acetaldehyde + NAD+ + H2O <=> Acetate + NADH + H+ (R00710, EC 1.2.1.3). Catalysed by aldehyde dehydrogenase (NAD+): 108368570, 108368576, 108369794, 108375505, 108354204; aldehyde dehydrogenase family 7 member A1: 108379145, Aldh7A1 (108360324).
Acetaldehyde <=> Acetate. Acetaldehyde + NADP+ + H2O <=> Acetate + NADPH + H+ (R00711, EC 1.2.1.5). Catalysed by aldehyde dehydrogenase (NAD(P)+): Aldh-III (108359609), 108373981.
(S)-Lactate <=> Pyruvate. (S)-Lactate + NAD+ <=> Pyruvate + NADH + H+ (R00703, EC 1.1.1.27). Catalysed by L-lactate dehydrogenase: Ldh (108372767), 108375708.
Ethanol <=> Acetaldehyde. Ethanol + NADP+ <=> Acetaldehyde + NADPH + H+ (R00746, EC 1.1.1.2). Catalysed by alcohol dehydrogenase (NADP+): LOC108366477 (108366477).
Ethanol <=> Acetaldehyde. Ethanol + NAD+ <=> Acetaldehyde + NADH + H+ (R00754, EC 1.1.1.1). Catalysed by S-(hydroxymethyl)glutathione dehydrogenase / alcohol dehydrogenase: 108369754, 108371433, Fdh (108372304); alcohol dehydrogenase 1/7: 108378126.
D-Glucose 1-phosphate <=> alpha-D-Glucose 6-phosphate (R00959, EC 5.4.2.2). Catalysed by phosphoglucomutase: Pgm1 (108367668), 108378890, Pgm2a (108361104); phosphoglucomutase / phosphopentomutase: 108381851.

Compounds on the reference map, across all species
Pyruvate; Acetyl-CoA; D-Glucose; Acetate; Oxaloacetate; Thiamin diphosphate; Phosphoenolpyruvate; Acetaldehyde; D-Fructose 6-phosphate; D-Glucose 1-phosphate; Glycerone phosphate; D-Glyceraldehyde 3-phosphate; (S)-Lactate; 3-Phospho-D-glycerate; beta-D-Glucose; 3-Phospho-D-glyceroyl phosphate; alpha-D-Glucose; D-Fructose 1,6-bisphosphate; Ethanol; 2-Phospho-D-glycerate; alpha-D-Glucose 6-phosphate; 2,3-Bisphospho-D-glycerate; beta-D-Glucose 6-phosphate; Salicin; 2-(alpha-Hydroxyethyl)thiamine diphosphate; Arbutin; Arbutin 6-phosphate; Salicin 6-phosphate; Enzyme N6-(lipoyl)lysine; Enzyme N6-(dihydrolipoyl)lysine; [Dihydrolipoyllysine-residue acetyltransferase] S-acetyldihydrolipoyllysine

Modules complete in this genome
Glycolysis, core module involving three-carbon compounds (M00002)
Gluconeogenesis, oxaloacetate => fructose-6P (M00003)
Glycolysis (Embden-Meyerhof pathway), glucose => pyruvate (M00001)
Pyruvate oxidation, pyruvate => acetyl-CoA (M00307)

Related pathways
Citrate cycle (TCA cycle); Pentose phosphate pathway; Starch and sucrose metabolism; Pyruvate metabolism; Propanoate metabolism
